Thiamine diphosphate biosynthesis in Brenneria roseae subsp. americana

Class: Cofactor biosynthesis. Proteins placed by automatic annotation (unreviewed entries).

Sub-pathway: 4-methyl-5-(2-phosphoethyl)-thiazole from 5-(2-hydroxyethyl)-4-methylthiazole
Step 1 of 1: hydroxyethylthiazole kinase (EC 2.7.1.50). Genes: thiM (B4923_14635, A0A2U1TP54)
  5-(2-hydroxyethyl)-4-methylthiazole + ATP = 4-methyl-5-(2-phosphooxyethyl)-thiazole + ADP + H(+) [RHEA:24212]

Sub-pathway: thiamine phosphate from 4-amino-2-methyl-5-diphosphomethylpyrimidine and 4-methyl-5-(2-phosphoethyl)-thiazole
Step 1 of 1: thiamine phosphate synthase (EC 2.5.1.3). Genes: thiE (B4923_19795, A0A2U1TJD0)
  2-(2-carboxy-4-methylthiazol-5-yl)ethyl phosphate + 4-amino-2-methyl-5-(diphosphooxymethyl)pyrimidine + 2 H(+) = thiamine phosphate + CO2 + diphosphate [RHEA:47848]
  4-methyl-5-(2-phosphooxyethyl)-thiazole + 4-amino-2-methyl-5-(diphosphooxymethyl)pyrimidine + H(+) = thiamine phosphate + diphosphate [RHEA:22328]
  2-[(2R,5Z)-2-carboxy-4-methylthiazol-5(2H)-ylidene]ethyl phosphate + 4-amino-2-methyl-5-(diphosphooxymethyl)pyrimidine + 2 H(+) = thiamine phosphate + CO2 + diphosphate [RHEA:47844]

Sub-pathway: thiamine phosphate from thiamine
Step 1 of 1: thiamine kinase (EC 2.7.1.89). Genes: thiK (B4923_04505, A0A2U1TXN5)
  thiamine + ATP = thiamine phosphate + ADP + H(+) [RHEA:12012]

Sub-pathway: thiamine diphosphate from thiamine phosphate
Step 1 of 1: thiamine-phosphate kinase (EC 2.7.4.16). Genes: thiL (B4923_02925, A0A2U1U029)
  thiamine phosphate + ATP = thiamine diphosphate + ADP [RHEA:15913]

Not placed at a step:
Member: tRNA uracil 4-sulfurtransferase (EC 2.8.1.4). Genes: thiI (B4923_02960, A0A2U1U044)
  [ThiI sulfur-carrier protein]-S-sulfanyl-L-cysteine + a uridine in tRNA + 2 reduced [2Fe-2S]-[ferredoxin] + ATP + H(+) = [ThiI sulfur-carrier protein]-L-cysteine + a 4-thiouridine in tRNA + 2 oxidized [2Fe-2S]-[ferredoxin] + AMP + diphosphate [RHEA:24176]
  [ThiS sulfur-carrier protein]-C-terminal Gly-Gly-AMP + S-sulfanyl-L-cysteinyl-[cysteine desulfurase] + AH2 = [ThiS sulfur-carrier protein]-C-terminal-Gly-aminoethanethioate + L-cysteinyl-[cysteine desulfurase] + A + AMP + 2 H(+) [RHEA:43340]
Member: phosphomethylpyrimidine synthase (EC 4.1.99.17). Genes: thiC (B4923_19800, A0A2U1TJ62)
  5-amino-1-(5-phospho-beta-D-ribosyl)imidazole + S-adenosyl-L-methionine = 4-amino-2-methyl-5-(phosphooxymethyl)pyrimidine + CO + 5'-deoxyadenosine + formate + L-methionine + 3 H(+) [RHEA:24840]
Member: thiazole synthase (EC 2.8.1.10). Genes: thiG (B4923_19780, A0A2U1TJA2)
  [ThiS sulfur-carrier protein]-C-terminal-Gly-aminoethanethioate + 2-iminoacetate + 1-deoxy-D-xylulose 5-phosphate = [ThiS sulfur-carrier protein]-C-terminal Gly-Gly + 2-[(2R,5Z)-2-carboxy-4-methylthiazol-5(2H)-ylidene]ethyl phosphate + 2 H2O + H(+) [RHEA:26297]
Other members. Genes: thiD (B4923_14640, A0A2U1TNY7)
